Organism: Pisum sativum
Source: MapMan bin assignment (PLAZA 5.0)

Genes assigned to this bin (5):
Psat3g055840, Psat1g176080, Psat4g005160, Psat5g103800, Psat7g076600

MapMan bin: Multi-process regulation > Rop-GTPase regulatory system > guanine nucleotide dissociation inhibitor (RopGDI)
Identifier: 27.4.4
Parent bin: Multi-process regulation > Rop-GTPase regulatory system
